# O-Antigen nucleotide sugar biosynthesis - Micromonospora aurantiaca
KEGG pathway mau00541
Organism: Micromonospora aurantiaca (Prokaryotes > Bacteria > Actinomycetota > Micromonospora)
Derived from the reference map by orthology, which does not show that the pathway is active here.
Class: Metabolism > Glycan biosynthesis and metabolism

The O-antigen is a repetitive glycan polymer with a repeat unit of two to six sugar residues, and comprises the outermost and immunogenic domain of the lipopolysaccharide (map00540). Most of the sugar residues are derived from nucleotide sugars and the genes for their biosynthesis seem to be well conserved among Gram-negative bacterial species. They include UDP-sugars synthesized from Glc-1P via UDP-Glc or from GlcNAc-1P via UDP-GlcNAc, GDP-sugars synthesized from Fru-6P via GDP-Man, and dTDP-sugars and CDP-sugars synthesized from Glc-1P via dTDP-Glc and CDP-Glc, respectively. CMP-sugars are also synthesized from UDP-GlcNAc. The O-antigen nucleotide sugar biosynthesis genes often form gene clusters with glycosyltransferase genes and other processing genes such as for translocation and polymerization.

dTDP-L-Rha biosynthesis, Glc-1P => dTDP-L-Rha (module M00793, complete in this genome)
(1) D-Glucose 1-phosphate => dTDP-glucose. dTTP + D-Glucose 1-phosphate <=> Diphosphate + dTDP-glucose (R02328, EC 2.7.7.24). Catalysed by glucose-1-phosphate thymidylyltransferase: Micau_4024, Micau_1178.
(2) dTDP-glucose => dTDP-4-oxo-6-deoxy-D-glucose. dTDP-glucose <=> dTDP-4-oxo-6-deoxy-D-glucose + H2O (R06513, EC 4.2.1.46). Catalysed by dTDP-glucose 4,6-dehydratase: Micau_4025, Micau_1179, Micau_6209.
(3) dTDP-4-oxo-6-deoxy-D-glucose <=> dTDP-4-dehydro-beta-L-rhamnose (R06514, EC 5.1.3.13). Catalysed by dTDP-4-dehydrorhamnose 3,5-epimerase: Micau_1177.
(4) dTDP-4-dehydro-beta-L-rhamnose => dTDP-L-rhamnose. dTDP-L-rhamnose + NADP+ <=> dTDP-4-dehydro-beta-L-rhamnose + NADPH + H+ (R02777, EC 1.1.1.133). Catalysed by dTDP-4-dehydrorhamnose reductase: Micau_2306, Micau_1180.

Further reactions
  UDP-glucose => UDP-glucuronate. UDP-glucose + H2O + 2 NAD+ <=> UDP-glucuronate + 2 NADH + 2 H+ (R00286, EC 1.1.1.22). Catalysed by UDPglucose 6-dehydrogenase: Micau_0940.
  CDP-3,6-dideoxy-D-glucose <=> CDP-3,6-dideoxy-D-mannose (R04266, EC 5.1.3.10). Catalysed by CDP-paratose 2-epimerase: Micau_0093.
  UDP-N-acetyl-alpha-D-glucosamine => UDP-N-acetyl-2-amino-2-deoxy-D-glucuronate. UDP-N-acetyl-alpha-D-glucosamine + 2 NAD+ + H2O <=> UDP-N-acetyl-2-amino-2-deoxy-D-glucuronate + 2 NADH + 2 H+ (R00421, EC 1.1.1.136). Catalysed by UDP-N-acetyl-D-glucosamine dehydrogenase: Micau_2128.
  UDP-2-acetamido-3-amino-2,3-dideoxy-alpha-D-glucuronate => UDP-2,3-diacetamido-2,3-dideoxy-alpha-D-glucuronate. Acetyl-CoA + UDP-2-acetamido-3-amino-2,3-dideoxy-alpha-D-glucuronate <=> CoA + UDP-2,3-diacetamido-2,3-dideoxy-alpha-D-glucuronate (R10100, EC 2.3.1.201). Catalysed by UDP-2-acetamido-3-amino-2,3-dideoxy-glucuronate N-acetyltransferase: Micau_2097.
  D-Mannose 1-phosphate <=> GDP-mannose. GTP + D-Mannose 1-phosphate <=> Diphosphate + GDP-mannose (R00885, EC 2.7.7.13). Catalysed by mannose-1-phosphate guanylyltransferase: Micau_0947.
  D-Glucose 1-phosphate <=> UDP-glucose. UTP + D-Glucose 1-phosphate <=> Diphosphate + UDP-glucose (R00289, EC 2.7.7.9). Catalysed by UTP--glucose-1-phosphate uridylyltransferase: Micau_0710, Micau_1839.
  N-Acetyl-alpha-D-glucosamine 1-phosphate => UDP-N-acetyl-alpha-D-glucosamine. UTP + N-Acetyl-alpha-D-glucosamine 1-phosphate <=> Diphosphate + UDP-N-acetyl-alpha-D-glucosamine (R00416, EC 2.7.7.23). Catalysed by bifunctional UDP-N-acetylglucosamine pyrophosphorylase / glucosamine-1-phosphate N-acetyltransferase: Micau_0752.

Other genes on the map
  Micau_5653: NAD-dependent epimerase/dehydratase [K01784; EC 5.1.3.2]
  Micau_0760: UDP-glucose 4-epimerase [K01784; EC 5.1.3.2]
  Micau_2117: NAD-dependent epimerase/dehydratase [K01784; EC 5.1.3.2]
  Micau_1848: UDP-glucose 4-epimerase [K01784; EC 5.1.3.2]
  Micau_0302: NAD-dependent epimerase/dehydratase [K01784; EC 5.1.3.2]
  Micau_0996: mannose-6-phosphate isomerase, class I [K01809; EC 5.3.1.8]
  Micau_0808: phosphoglucomutase/phosphomannomutase alpha/beta/alpha domain I [K01840; EC 5.4.2.8]

Compounds on the reference map, across all species
UDP-glucose; UDP-N-acetyl-alpha-D-glucosamine; UDP-alpha-D-galactose; D-Fructose 6-phosphate; GDP-mannose; D-Glucose 1-phosphate; CMP-N-acetylneuraminate; UDP-glucuronate; UDP-N-acetyl-D-galactosamine; N-Acetylneuraminate; D-Mannose 6-phosphate; GDP-L-fucose; CDP-glucose; UDP-D-galacturonate; D-Mannose 1-phosphate; N-Acetyl-D-mannosamine; dTDP-4-dehydro-beta-L-rhamnose; dTDP-glucose; UDP-N-acetyl-D-mannosamine; CDP-4-dehydro-6-deoxy-D-glucose; GDP-4-dehydro-6-deoxy-D-mannose; CDP-abequose; UDP-L-iduronate; GDP-6-deoxy-D-talose; GDP-6-deoxy-D-mannose; dTDP-6-deoxy-beta-L-talose; dTDP-L-rhamnose; CDP-3,6-dideoxy-D-glucose; CDP-3,6-dideoxy-D-mannose; UDP-alpha-D-galactofuranose; dTDP-4-amino-4,6-dideoxy-D-glucose; CDP-4-dehydro-3,6-dideoxy-D-glucose; dTDP-4-amino-4,6-dideoxy-D-galactose; N-Acetyl-alpha-D-glucosamine 1-phosphate; UDP-N-acetyl-2-amino-2-deoxy-D-glucuronate; UDP-2-acetamido-4-dehydro-2,6-dideoxyglucose; UDP-2-acetamido-4-amino-2,4,6-trideoxy-alpha-D-glucose; dTDP-4-acetamido-4,6-dideoxy-D-glucose; UDP-N-acetyl-D-mannosaminouronate; dTDP-D-fucose; dTDP-4-oxo-6-deoxy-D-glucose; dTDP-3-oxo-6-deoxy-D-glucose; dTDP-3-amino-3,6-dideoxy-D-glucose; UDP-N-acetyl-D-galactosaminuronic acid; CDP-4-dehydro-3,6-dideoxy-D-glucose epimer; CDP-ascarylose; UDP-2,3-diacetamido-2,3-dideoxy-alpha-D-glucuronate; UDP-2,3-diacetamido-2,3-dideoxy-alpha-D-mannuronate; UDP-2-acetamido-2,6-dideoxy-beta-L-arabino-hexos-4-ulose; dTDP-3-amino-3,6-dideoxy-alpha-D-galactopyranose; dTDP-3-dehydro-6-deoxy-alpha-D-galactopyranose; UDP-4-amino-4,6-dideoxy-N-acetyl-beta-L-altrosamine; UDP-2,4-bis(acetamido)-2,4,6-trideoxy-beta-L-altropyranose; 2,4-Bis(acetamido)-2,4,6-trideoxy-beta-L-altropyranose; Pseudaminic acid; CMP-pseudaminic acid; dTDP-3-acetamido-3,6-dideoxy-alpha-D-galactopyranose; UDP-2-acetamido-3-amino-2,3-dideoxy-alpha-D-glucuronate; UDP-2-acetamido-2-deoxy-alpha-D-ribo-hex-3-uluronate; dTDP-4-acetamido-4,6-dideoxy-alpha-D-galactose; GDP-4-dehydro-3,6-dideoxy-alpha-D-mannose; GDP-beta-L-colitose; GDP-4-amino-4,6-dideoxy-alpha-D-mannose; GDP-4-acetamido-4,6-dideoxy-alpha-D-mannose; dTDP-alpha-D-fucofuranose; UDP-2-acetamido-2,6-dideoxy-beta-L-talose; UDP-2-acetamido-2,6-dideoxy-beta-L-lyxo-4-hexulose; UDP-N-acetyl-beta-L-fucosamine; UDP-2-acetamido-2-deoxy-alpha-D-galacturonamide; UDP-2,3-dideoxy-2-acetamido-3-acetamidino-alpha-D-mannuronic acid; UDP-2-acetamido-4-(D-alanylamino)-2,4,6-trideoxy-alpha-D-glucopyranose; UDP-2-acetamido-4-(D-alanylamino)-2,4,6-trideoxy-alpha-D-mannopyranose; 2-Acetamido-4-(D-alanylamino)-2,4,6-trideoxy-D-mannopyranose; 5-N-Acetyl-7-N-(D-alanyl)-legionaminic acid; CMP-5-N-acetyl-7-N-(D-alanyl)-legionaminic acid; UDP-2,4-diacetamido-2,4,6-trideoxy-beta-L-idose; UDP-2,4-diacetamido-2,4,6-trideoxy-beta-L-gulose; 2,4-Diacetamido-2,4,6-trideoxy-beta-L-gulose; 5,7-Diacetamido-3,5,7,9-tetradeoxy-L-glycero-D-galacto-non-2-ulosonic acid; CMP-5,7-diacetamido-3,5,7,9-tetradeoxy-L-glycero-D-galacto-non-2-ulosonic acid; dTDP-3-acetamido-3,6-dideoxy-alpha-D-glucose; UDP-2-acetamido-2,6-dideoxy-beta-L-mannose; UDP-2-acetamido-2,6-dideoxy-beta-L-glucose; UDP-2-acetamido-2,6-dideoxy-alpha-D-galactose; UDP-2-acetamido-2,6-dideoxy-alpha-D-glucose; UDP-2,6-dideoxy-2-acetamidino-beta-L-galactose; UDP-4-amino-4,6-dideoxy-N-acetyl-beta-L-idosamine; GDP-N-formyl-alpha-D-perosamine; UDP-2-acetamido-4-amino-2,4,6-trideoxy-D-galactose; UDP-2-acetamido-2-deoxy-L-altruronic acid

Modules complete in this genome
  dTDP-L-Rha biosynthesis, Glc-1P => dTDP-L-Rha (M00793)

Related pathways
  Amino sugar and nucleotide sugar metabolism
